Pathway: Xylene degradation - Pseudomonas paraeruginosa PA7
KEGG pathway pap00622
Organism: Pseudomonas paraeruginosa PA7 (Prokaryotes > Bacteria > other Gammaproteobacteria > Pseudomonas)
Derived from the reference map by orthology, which does not show that the pathway is active here.
Class: Metabolism > Xenobiotics biodegradation and metabolism

## Benzoate degradation, benzoate => catechol / methylbenzoate => methylcatechol (module M00551, complete in this genome)
1. Benzoate => (1R,6S)-1,6-Dihydroxycyclohexa-2,4-diene-1-carboxylate. Benzoate + NADH + H+ + Oxygen <=> (1R,6S)-1,6-Dihydroxycyclohexa-2,4-diene-1-carboxylate + NAD+ (R05621, EC 1.14.12.10). Catalysed by benzoate/toluate 1,2-dioxygenase subunit alpha: benA (PSPA7_2719); benzoate/toluate 1,2-dioxygenase subunit beta: benB (PSPA7_2720); benzoate/toluate 1,2-dioxygenase reductase component: xylZ (PSPA7_2721).
2. (1R,6S)-1,6-Dihydroxycyclohexa-2,4-diene-1-carboxylate => Catechol. (1R,6S)-1,6-Dihydroxycyclohexa-2,4-diene-1-carboxylate + NAD+ <=> Catechol + NADH + CO2 + H+ (R00813, EC 1.3.1.25). Catalysed by dihydroxycyclohexadiene carboxylate dehydrogenase: xylL (PSPA7_2722).
3. New starting compound: Toluate => cis-1,2-Dihydroxy-4-methylcyclohexa-3,5-diene-1-carboxylate. Toluate + Oxygen + NADH + H+ <=> cis-1,2-Dihydroxy-4-methylcyclohexa-3,5-diene-1-carboxylate + NAD+ (R05290, EC 1.14.12.-). Catalysed by benzoate/toluate 1,2-dioxygenase subunit alpha: benA; benzoate/toluate 1,2-dioxygenase subunit beta: benB; benzoate/toluate 1,2-dioxygenase reductase component: xylZ.
4. cis-1,2-Dihydroxy-4-methylcyclohexa-3,5-diene-1-carboxylate => 4-Methylcatechol. cis-1,2-Dihydroxy-4-methylcyclohexa-3,5-diene-1-carboxylate + NAD+ <=> 4-Methylcatechol + CO2 + NADH + H+ (R05292, EC 1.3.1.67). Catalysed by dihydroxycyclohexadiene carboxylate dehydrogenase: xylL.
5. New starting compound: o-Toluate => 1,2-Dihydroxy-6-methylcyclohexa-3,5-dienecarboxylate. o-Toluate + Oxygen + NADH + H+ <=> 1,2-Dihydroxy-6-methylcyclohexa-3,5-dienecarboxylate + NAD+ (R05428, EC 1.14.12.-). Catalysed by benzoate/toluate 1,2-dioxygenase subunit alpha: benA; benzoate/toluate 1,2-dioxygenase subunit beta: benB; benzoate/toluate 1,2-dioxygenase reductase component: xylZ.
6. 1,2-Dihydroxy-6-methylcyclohexa-3,5-dienecarboxylate => 2,3-Dihydroxytoluene. 1,2-Dihydroxy-6-methylcyclohexa-3,5-dienecarboxylate + NAD+ <=> 2,3-Dihydroxytoluene + NADH + CO2 + H+ (R05314, EC 1.3.1.68). Catalysed by dihydroxycyclohexadiene carboxylate dehydrogenase: xylL.
7. New starting compound: m-Methylbenzoate => 1,6-Dihydroxy-5-methylcyclohexa-2,4-dienecarboxylate. m-Methylbenzoate + NADH + Oxygen + H+ <=> 1,6-Dihydroxy-5-methylcyclohexa-2,4-dienecarboxylate + NAD+ (R05665, EC 1.14.12.-). Catalysed by benzoate/toluate 1,2-dioxygenase subunit alpha: benA; benzoate/toluate 1,2-dioxygenase subunit beta: benB; benzoate/toluate 1,2-dioxygenase reductase component: xylZ.
8. 1,6-Dihydroxy-5-methylcyclohexa-2,4-dienecarboxylate => 2,3-Dihydroxytoluene. 1,6-Dihydroxy-5-methylcyclohexa-2,4-dienecarboxylate + NAD+ <=> 2,3-Dihydroxytoluene + CO2 + NADH + H+ (R05309, EC 1.3.1.-). Catalysed by dihydroxycyclohexadiene carboxylate dehydrogenase: xylL.

## Further reactions
  4-Methylbenzyl alcohol => p-Tolualdehyde. 4-Methylbenzyl alcohol + NAD+ <=> p-Tolualdehyde + NADH + H+ (R05282, EC 1.1.1.90). Catalysed by aryl-alcohol dehydrogenase: PSPA7_4414.
  2-Methylbenzyl alcohol => 2-Methylbenzaldehyde. 2-Methylbenzyl alcohol + NAD+ <=> 2-Methylbenzaldehyde + NADH + H+ (R05348, EC 1.1.1.90). Catalysed by aryl-alcohol dehydrogenase: PSPA7_4414.
  3-Methylbenzyl alcohol => 3-Methylbenzaldehyde. 3-Methylbenzyl alcohol + NAD+ <=> 3-Methylbenzaldehyde + NADH + H+ (R05347, EC 1.1.1.90). Catalysed by aryl-alcohol dehydrogenase: PSPA7_4414.
  2-Hydroxy-5-methyl-cis,cis-muconate <=> 2-Oxo-5-methyl-cis-muconate (R05389, EC 5.3.2.6). Catalysed by 4-oxalocrotonate tautomerase: PSPA7_3224.
  Toluate => cis-1,2-Dihydroxy-4-methylcyclohexa-3,5-diene-1-carboxylate. Toluate + Oxygen + NADPH + H+ <=> cis-1,2-Dihydroxy-4-methylcyclohexa-3,5-diene-1-carboxylate + NADP+ (R05291, EC 1.14.12.-). Catalysed by benzoate/toluate 1,2-dioxygenase subunit alpha: benA; benzoate/toluate 1,2-dioxygenase subunit beta: benB; benzoate/toluate 1,2-dioxygenase reductase component: xylZ.
  cis-1,2-Dihydroxy-4-methylcyclohexa-3,5-diene-1-carboxylate => 4-Methylcatechol. cis-1,2-Dihydroxy-4-methylcyclohexa-3,5-diene-1-carboxylate + NADP+ <=> 4-Methylcatechol + CO2 + NADPH + H+ (R05293, EC 1.3.1.67). Catalysed by dihydroxycyclohexadiene carboxylate dehydrogenase: xylL.

## Modules complete in this genome
  Benzoate degradation, benzoate => catechol / methylbenzoate => methylcatechol (M00551)
